Starch and sucrose metabolism in Chlamydophila abortus (strain S26/3)
Subsystem of Path2Models BMID000000141383, a genome-scale metabolic model of Chlamydophila abortus (strain S26/3). It holds 9 reactions and 10 genes.
The model assigns no subsystems; reactions are grouped by the KEGG pathway of their KEGG reaction, so a group may be only a fragment of its pathway. Arrows are two-way because the pipeline did not curate directions.

1. alpha-D-Glucose 6-phosphate ketol-isomerase, EC 5.3.1.9
   beta-D-fructofuranose 6-phosphate(2-) <=> alpha-D-glucose 6-phosphate(2-)  (intracellular)
   Genes: CAB703 or MetaCyc_GJB0_723_MONOMER
   KEGG R02740

2. alpha-D-Glucose 1-phosphate 1,6-phosphomutase, EC 5.4.2.10, 5.4.2.2, 5.4.2.5, 5.4.2.6, 5.4.2.8
   alpha-D-glucose 6-phosphate(2-) <=> alpha-D-glucose 1-phosphate(2-)  (intracellular)
   Genes: MetaCyc_GJB0_343_MONOMER
   KEGG R00959

3. ATP:alpha-D-glucose-1-phosphate adenylyltransferase, EC 2.7.7.27
   H(+) + ATP + alpha-D-glucose 1-phosphate(2-) <=> diphosphate(3-) + ADP-D-glucose  (intracellular)
   Genes: CAB132 or MetaCyc_GJB0_141_MONOMER
   KEGG R00948

4. ADP-glucose:1,4-alpha-D-glucan 4-alpha-D-glucosyltransferase, EC 2.4.1.21
   linear maltodextrin + ADP <=> ADP-D-glucose + linear maltodextrin  (intracellular)
   Genes: CAB790
   KEGG R02421, R06049

5. 1,4-alpha-D-Glucan:1,4-alpha-D-glucan 6-alpha-D-(1,4-alpha-D-glucano)-transferase, EC 2.4.1.18
   linear maltodextrin <=> starch  (intracellular)
   Genes: CAB262
   KEGG R02110, R06186

6. 1,4-alpha-D-Glucan:orthophosphate alpha-D-glucosyltransferase, EC 2.4.1.1
   linear maltodextrin + alpha-D-glucose 1-phosphate(2-) <=> starch + phosphate  (intracellular)
   Genes: CAB461
   KEGG R02111, R06185

7. R09995
   alpha,alpha-trehalose <=> starch  (intracellular)
   Genes: CAB394
   KEGG R09995

8. 1,4-alpha-D-Glucan:1,4-alpha-D-glucan 4-alpha-D-glycosyltransferase, EC 2.4.1.25
   maltose <=> D-glucopyranose + linear maltodextrin  (intracellular)
   Genes: CAB442
   KEGG R05196, R06069

9. maltose glucohydrolase, EC 3.2.1.20
   maltose + H2O <=> 2 alpha-D-glucose  (intracellular)
   Genes: CAB442
   KEGG R00028, R06084

Genes: CAB703, MetaCyc_GJB0_723_MONOMER, CAB132, MetaCyc_GJB0_141_MONOMER, CAB262, CAB461, CAB442, CAB790, CAB394, MetaCyc_GJB0_343_MONOMER